AGORA2 Geobacillus stearothermophilus ATCC 7953: Thiamine metabolism
Organism: Geobacillus stearothermophilus ATCC 7953
10 reactions and 16 genes.
Reactions are grouped by the subsystem they have in other AGORA2 strains.

1. 4-amino-5-hydroxymethyl-2-methylpyrimidine synthetase (AHMMPS)
   5-amino-1-(5-phospho-D-ribosyl)imidazole + H2O -> 4-Amino-5-hydroxymethyl-2-methylpyrimidine + glycolaldehyde + 0.5 O2 + phosphate  (cytoplasm)
   Genes: g.241233.CDS.300
   MetaNetX MNXR80464

2. hydroxymethylpyrimidine kinase (ATP) (HMPK1), EC 2.7.1.49
   4-Amino-5-hydroxymethyl-2-methylpyrimidine + ATP -> 4-Amino-2-methyl-5-phosphomethylpyrimidine + ADP + H+  (cytoplasm)
   Genes: g.241233.CDS.3075
   MetaNetX MNXR2985

3. phosphomethylpyrimidine kinase (PMPK), EC 2.7.4.7
   4-Amino-2-methyl-5-phosphomethylpyrimidine + ATP -> 2-Methyl-4-amino-5-hydroxymethylpyrimidine diphosphate + ADP  (cytoplasm)
   Genes: g.241233.CDS.3075 or g.241233.CDS.1064
   MetaNetX MNXR69768

4. thiamine-phosphate diphosphorylase (TMPPP), EC 2.5.1.3
   2-Methyl-4-amino-5-hydroxymethylpyrimidine diphosphate + 4-Methyl-5-(2-phosphoethyl)-thiazole + H+ -> Diphosphate + Thiamin monophosphate  (cytoplasm)
   Genes: g.241233.CDS.1705 or g.241233.CDS.426
   MetaNetX MNXR55960

5. Glycine oxidase (GLYO), EC 1.4.3.19
   Glycine + O2 -> Hydrogen peroxide + Iminoglycine  (cytoplasm)
   Genes: g.241233.CDS.718
   MetaNetX MNXR94114

6. GLYO1 (GLYO1i)
   Glycine + H2O + O2 -> glyoxylate + Hydrogen peroxide + Ammonium  (cytoplasm)
   Genes: g.241233.CDS.718

7. thiazole phosphate synthesis (THZPSN)
   ATP + L-cysteine + 1-deoxy-D-xylulose 5-phosphate + L-tyrosine -> 4-Hydroxy-benzyl alcohol + 4-Methyl-5-(2-phosphoethyl)-thiazole + L-alanine + AMP + CO2 + H2O + H+ + Diphosphate  (cytoplasm)
   Genes: g.241233.CDS.327 and g.241233.CDS.857 and unknown genes and g.241233.CDS.193 and (g.241233.CDS.1101 or g.241233.CDS.509 or g.241233.CDS.804)
   MetaNetX MNXR69971

8. Thiamin Pyrophosphokinase (Ec 2.7.6.2) (TMDPK)
   ATP + Thiamin -> AMP + H+ + Thiamine diphosphate  (cytoplasm)
   Genes: g.241233.CDS.1750
   KEGG R00619; MetaNetX MNXR104886

9. thiaminase (TMN), EC 3.5.99.2
   H2O + Thiamin -> 4-Amino-5-hydroxymethyl-2-methylpyrimidine + 4-Methyl-5-(2-hydroxyethyl)-thiazole + H+  (cytoplasm)
   Genes: g.241233.CDS.656 or g.241233.CDS.473
   MetaNetX MNXR5106

10. hydroxyethylthiazole kinase (HETZK), EC 2.7.1.50
   4-Methyl-5-(2-hydroxyethyl)-thiazole + ATP -> 4-Methyl-5-(2-phosphoethyl)-thiazole + ADP + H+  (cytoplasm)
   Genes: g.241233.CDS.1009
   MetaNetX MNXR2946